# Enzyme classification > EC_6 ligases

Organism: Acer truncatum
Source: MapMan bin assignment (PLAZA 5.0)

Enzyme classification > EC_6 ligases > EC_6.1 ligase forming carbon-oxygen bond (4):
- Atru.chr11.140
- Atru.chr12.1717
- Atru.chr6.460
- Atru.chr7.1478

Enzyme classification > EC_6 ligases > EC_6.2 ligase forming carbon-sulfur bond (5):
Atru.chr5.2906 Atru.chr2.400_Atru.chr2.401 Atru.chr5.947 Atru.chr9.2000 Atru.chr2.400

Identifier: 50.6
Parent bin: Enzyme classification
Child terms with annotated genes: Enzyme classification > EC_6 ligases > EC_6.1 ligase forming carbon-oxygen bond (4); Enzyme classification > EC_6 ligases > EC_6.2 ligase forming carbon-sulfur bond (5)
